# External stimuli response > temperature > cold response > cold sensor (COLD1)

Organism: Vanilla planifolia
Source: MapMan bin assignment (PLAZA 5.0)

Genes assigned to this bin (1):
- HPP92_014410

Identifier: 26.4.3.1
Parent bin: External stimuli response > temperature > cold response
